Cysteine biosynthesis in Marvinbryantia formatexigens DSM 14469

Genome GCF_025148285.1 (Clostridia); 4 of 8 orthologous groups present.

- CysH, Phosphoadenylyl sulfate (PAPS) reductase (COG0175; EC 1.8.4.8): NQ534_RS05705 (WP_260043956.1, 190 aa), NQ534_RS05710 (WP_242655429.1, 155 aa)
  [thioredoxin]-disulfide + sulfite + adenosine 3',5'-bisphosphate + 2 H(+) = [thioredoxin]-dithiol + 3'-phosphoadenylyl sulfate
- CysI, Sulfite reductase beta subunit (hemoprotein) (COG0155; EC 1.8.1.2): NQ534_RS06440 (WP_040782706.1, 512 aa)
  hydrogen sulfide + 3 NADP(+) + 3 H2O = sulfite + 3 NADPH + 4 H(+)
- CysE, Serine acetyltransferase (COG1045; EC 2.3.1.30): NQ534_RS07135 (WP_006863633.1, 316 aa)
  L-serine + acetyl-CoA = O-acetyl-L-serine + CoA
- CysK, Cysteine synthase (COG0031; EC 2.5.1.47): NQ534_RS20125 (WP_006861888.1, 311 aa), NQ534_RS20460 (WP_040783155.1, 310 aa)
  O-acetyl-L-serine + hydrogen sulfide = L-cysteine + acetate
Not found in this genome: CysN (COG2895), MET3 (COG2046), CysC (COG0529), CysJ (COG0369)
